Fatty acid synthesis in Flavobacterium frigoris DSM 15719
Subsystem of EMBL GEMs Flavobacterium frigoris DSM 15719, a genome-scale metabolic model of Flavobacterium frigoris DSM 15719. It holds 3 reactions and 2 genes.
The model file names no subsystems; reactions are grouped by the subsystem or pathway that their identifiers have in BiGG, VMH, KEGG or MetaCyc, so a group may be only a fragment of its pathway.

- Acetyl-CoA + 23 H+ + 8 Malonyl-CoA + 16 NADPH -> 8 CO2 + 9 CoA + 7 H2O + 16 NADP+ + Octadecanoate (n-C18:0) in the cytosol. B-ketoacyl synthetase (octadecanoate) (EC 2.3.1.41), encoded by WP_074720649.1 and WP_074724558.1.
- Acetyl-CoA + 22 H+ + 8 Malonyl-CoA + 15 NADPH -> 8 CO2 + 9 CoA + 7 H2O + 15 NADP+ + Octadecenoate (n-C18:1) in the cytosol. B-ketoacyl synthetase (n-C18:1), encoded by WP_074720649.1 and WP_074724558.1.
- Acetyl-CoA + 19 H+ + 7 Malonyl-CoA + 13 NADPH -> 7 CO2 + 8 CoA + 6 H2O + Hexadecenoate (n-C16:1) + 13 NADP+ in the cytosol. B-ketoacyl synthetase (n-C16:1), encoded by WP_074720649.1 and WP_074724558.1.

Genes: WP_074720649.1, WP_074724558.1